Saccharomyces cerevisiae YJM987

Carbohydrate-active enzymes of this genome, by CAZy family (locus or protein name [GenBank protein]).
Taxonomy ID: 1294329
Lineage: cellular organisms; Eukaryota; Opisthokonta; Fungi; Dikarya; Ascomycota; saccharomyceta; Saccharomycotina; Saccharomycetes; Saccharomycetales; Saccharomycetaceae; Saccharomyces; Saccharomyces cerevisiae
Glycoside Hydrolases (GH) in 51 proteins; GlycosylTransferases (GT) in 67 proteins; Carbohydrate Esterases (CE) in 2 proteins; Auxiliary Activitys (AA) in 6 proteins; Carbohydrate-Binding Modules (CBM) in 15 proteins

GH5
  H777_YJM987B00164 [AJP93871.1]
  H777_YJM987I00180 [AJR42424.1]
  H777_YJM987O00355 (Spr1) [AJT85838.1]
  H777_YJM987D00492 (Exg2) [AJU79205.1]
  H777_YJM987L05129 (Exg1) [AJV85681.1]
GH13
  H777_YJM987B00408 (Mal32) [AJP94108.1]
  H777_YJM987O00005 (Ima2) [AJT85523.1]
GH13+GH133
  H777_YJM987P00320 (Gdb1) [AJW27954.1]
GH15
  H777_YJM987I00074 (Sga1) [AJR42328.1]
GH16
  H777_YJM987G00402 (Skn1) [AJR91066.1]
  H777_YJM987G00454 (Crh1) [AJR91110.1]
  H777_YJM987P00293 (Kre6) [AJW27929.1]
GH17
  H777_YJM987G00544 (Bgl2) [AJR91193.1]
  H777_YJM987G00230 (Scw11) [AJR90910.1]
  H777_YJM987M00464 (Scw10) [AJS75279.1]
GH18
  H777_YJM987D00587 (Cts2) [AJU79291.1]
GH18+CBM19
  H777_YJM987L05116 (Cts1) [AJV85668.1]
GH28
  H777_YJM987J00364 (Pgu1) [AJR57690.1]
GH31
  H777_YJM987B00336 (Rot2) [AJP94038.1]
GH32
  H777_YJM987I00007 (Suc2) [AJR42265.1]
GH37
  H777_YJM987B00109 (Nth2) [AJP93821.1]
  H777_YJM987D00238 (Nth1) [AJU78967.1]
GH38
  H777_YJM987G00105 (Ams1) [AJR90799.1]
GH47
  H777_YJM987J00343 (Mns1) [AJR57670.1]
  H777_YJM987H00271 (Mnl1) [AJU34536.1]
  H777_YJM987L00117 (Mnl2) [AJV85478.1]
GH63
  H777_YJM987G00231 (Cwh41) [AJR90911.1]
GH65
  H777_YJM987P00164 (Ath1) [AJW27812.1]
GH72
  H777_YJM987M00367 (Gas3) [AJS75187.1]
  H777_YJM987O00029 (Gas4) [AJT85545.1]
  H777_YJM987O00133 (Gas5) [AJT85638.1]
GH72+CBM43
  H777_YJM987M00466 (Gas1) [AJS75281.1]
  H777_YJM987L05172 (Gas2) [AJV85715.1]
GH76
  H777_YJM987K00176 (Dcw1) [AJS39122.1]
  H777_YJM987M00391 (Dfg5) [AJS75211.1]
GH81
  H777_YJM987N00398 (Dse4) [AJT13073.1]
  H777_YJM987L00197 (Acf2) [AJV85553.1]
GH132
  H777_YJM987I00048 (Sim1) [AJR42305.1]
  H777_YJM987J00096 (Nca3) [AJR57453.1]
  H777_YJM987K00266 (Uth1) [AJS39204.1]
  H777_YJM987N00259 (Sun4) [AJT12950.1]
  H777_YJM987M00399 [AJS75218.1]
GHnc
  H777_YJM987B00187 (Ecm33) [AJP93893.1]
  H777_YJM987C00022 (Sps22) [AJQ38000.1]
  H777_YJM987M00347 [AJS75168.1]
  H777_YJM987D00292 (Pst1) [AJU79016.1]
  H777_YJM987D00732 (Sps2) [AJU79430.1]
GT1
  H777_YJM987B00180 (Alg14) [AJP93886.1]
  H777_YJM987G00211 (Alg13) [AJR90894.1]
  H777_YJM987L05025 (Atg26) [AJV85584.1]
GT2
  H777_YJM987B00145 (Chs2) [AJP93854.1]
  H777_YJM987B00130 (Chs3) [AJP93841.1]
  H777_YJM987N00136 (Chs1) [AJT12830.1]
  H777_YJM987H00452 (Alg5) [AJU34162.1]
  H777_YJM987P00319 (Dpm1) [AJW27953.1]
GT3
  H777_YJM987F00081 (Gsy1) [AJU38413.1]
  H777_YJM987L05089 (Gsy2) [AJV85642.1]
GT4
  H777_YJM987G00193 (Alg2) [AJR90879.1]
  H777_YJM987N00276 (Alg11) [AJT12965.1]
  H777_YJM987H00504 (Spt14) [AJU34212.1]
GT8
  H777_YJM987J00075 (Glg2) [AJR57432.1]
  H777_YJM987O00481 (Gnt1) [AJT85955.1]
GT15
  H777_YJM987B00306 (Ktr4) [AJP94010.1]
  H777_YJM987B00314 (Ktr3) [AJP94018.1]
  H777_YJM987I00089 (Ktr7) [AJR42341.1]
  H777_YJM987J00073 (Yur1) [AJR57430.1]
  H777_YJM987K00284 (Ktr2) [AJS39221.1]
  H777_YJM987N00299 (Ktr5) [AJT12984.1]
  H777_YJM987O00266 (Ktr1) [AJT85757.1]
  H777_YJM987D00695 (Kre2) [AJU79395.1]
  H777_YJM987P00087 (Ktr6) [AJW27739.1]
GT20
  H777_YJM987B00234 (Tps1) [AJP93938.1]
  H777_YJM987M00417 (Tps3) [AJS75234.1]
  H777_YJM987M00034 (Tsl1) [AJS74888.1]
  H777_YJM987D00313 (Tps2) [AJU79035.1]
GT22
  H777_YJM987G00117 (Gpi10) [AJR90811.1]
  H777_YJM987N00358 (Alg12) [AJT13037.1]
  H777_YJM987N00113 (Alg9) [AJT12807.1]
  H777_YJM987O00313 (Smp3) [AJT85799.1]
GT24
  H777_YJM987O00494 (Kre5) [AJT85968.1]
GT32
  H777_YJM987B00268 (Csh1) [AJP93972.1]
  H777_YJM987J00289 (Hoc1) [AJR57621.1]
  H777_YJM987G00220 (Och1) [AJR90901.1]
  H777_YJM987P00083 (Sur1) [AJW27736.1]
GT33
  H777_YJM987B00220 (Alg1) [AJP93924.1]
GT34
  H777_YJM987J00032 (Mnn11) [AJR57392.1]
  H777_YJM987D00476 (Mnn10) [AJU79189.1]
GT35
  H777_YJM987P00296 (Gph1) [AJW27931.1]
GT39
  H777_YJM987A00038 (Pmt2) [AJO94476.1]
  H777_YJM987J00356 (Pmt4) [AJR57683.1]
  H777_YJM987G00464 (Pmt6) [AJR91119.1]
  H777_YJM987O00482 (Pmt3) [AJT85956.1]
  H777_YJM987D00536 [AJU79245.1]
  H777_YJM987D00147 (Pmt1) [AJU78882.1]
  H777_YJM987D00148 (Pmt5) [AJU78883.1]
GT48
  H777_YJM987G00290 (Gsc2) [AJR90966.1]
  H777_YJM987M00465 (Fks3) [AJS75280.1]
  H777_YJM987L05171 (Fks1) [AJV85714.1]
GT50
  H777_YJM987J00232 (Gpi14) [AJR57571.1]
GT57
  H777_YJM987O00167 (Alg6) [AJT85668.1]
  H777_YJM987O00234 (Alg8) [AJT85727.1]
GT58
  H777_YJM987B00027 (Alg3) [AJP93743.1]
GT59
  H777_YJM987G00494 (Die2) [AJR91146.1]
GT62
  H777_YJM987M00017 (Van1) [AJS74873.1]
  H777_YJM987E00036 (Anp1) [AJU41684.1]
  H777_YJM987P00090 (Mnn9) [AJW27742.1]
GT66
  H777_YJM987G00235 (Stt3) [AJR90915.1]
GT71
  H777_YJM987B00122 (Mnn2) [AJP93833.1]
  H777_YJM987I00157 (Mnt3) [AJR42403.1]
  H777_YJM987J00029 (Mnn5) [AJR57389.1]
  H777_YJM987G00005 (Mnt2) [AJR90705.1]
  H777_YJM987N00391 (Mnt4) [AJT13067.1]
  H777_YJM987E00076 (Mnn1) [AJU41718.1]
GT76
  H777_YJM987B00112 (Gpi18) [AJP93824.1]
CE4
  H777_YJM987L05135 (Cda1) [AJV85686.1]
  H777_YJM987L05137 (Cda2) [AJV85688.1]
AA1
  H777_YJM987M00201 (Fet3) [AJS75033.1]
  H777_YJM987F00019 (Fet5) [AJU38362.1]
  H777_YJM987D00717 (Gmc1) [AJU79417.1]
AA6
  H777_YJM987B00159 (Rfs1) [AJP93867.1]
  H777_YJM987C00067 (Ycp4) [AJQ38042.1]
  H777_YJM987D00267 (Pst2) [AJU78994.1]
CBM18+GH16
  H777_YJM987E00032 (Utr2) [AJU41680.1]
  H777_YJM987L05047 (Crr1) [AJV85606.1]
CBM21
  H777_YJM987I00126 (Pig2) [AJR42375.1]
  H777_YJM987E00140 (Gip2) [AJU41778.1]
  H777_YJM987O00342 (Gac1) [AJT85827.1]
  H777_YJM987L05105 (Pig1) [AJV85657.1]
CBM48
  H777_YJM987G00052 (Sip2) [AJR90751.1]
  H777_YJM987N00153 (Mdg1) [AJT12847.1]
  H777_YJM987E00108 (Gal83) [AJU41747.1]
  H777_YJM987H00211 (Crp1) [AJU34479.1]
  H777_YJM987H00493 (Uip4) [AJU34202.1]
CBM48+GH13
  H777_YJM987E00065 (Glc3) [AJU41709.1]